Organism: Agromyces luteolus. Proteins placed by automatic annotation (unreviewed entries).

Sub-pathway: UMP from uracil
Step 1 of 1: uracil phosphoribosyltransferase (EC 2.4.2.9). Genes: upp (GLX25_00240, A0A7C9LC14)
  UMP + diphosphate = 5-phospho-alpha-D-ribose 1-diphosphate + uracil [RHEA:13017]

Pathway: UMP biosynthesis via salvage pathway (pyrimidine metabolism) in Agromyces luteolus.
